MapMan bin: RNA processing > organelle machinery > RNA modification > C-to-U RNA editing > PPR-type RNA editing factor activities > RNA editing factor (OTP90)
Species: Capsicum annuum
Database: MapMan bin assignment (PLAZA 5.0)
Identifier: 16.11.3.3.4.57
Parent bin: RNA processing > organelle machinery > RNA modification > C-to-U RNA editing > PPR-type RNA editing factor activities

Genes assigned to this bin (1):
- CAN.G1330.22
